Pathway: DNA replication - Dellaglioa kimchii
KEGG pathway dki03030
Organism: Dellaglioa kimchii (Prokaryotes > Bacteria > Bacilli > Dellaglioa)
The steps and any description are KEGG's general ones. This genome's genes are matched to them by orthology.
Only part of this genome's gene assignments is listed here.
Class: Genetic Information Processing > Replication and repair

A complex network of interacting proteins and enzymes is required for DNA replication. Generally, DNA replication follows a multistep enzymatic pathway. At the DNA replication fork, a DNA helicase (DnaB or MCM complex) precedes the DNA synthetic machinery and unwinds the duplex parental DNA in cooperation with the SSB or RPA. On the leading strand, replication occurs continuously in a 5 to 3 direction, whereas on the lagging strand, DNA replication occurs discontinuously by synthesis and joining of short Okazaki fragments. In prokaryotes, the leading strand replication apparatus consists of a DNA polymerase (pol III core), a sliding clamp (beta), and a clamp loader (gamma delta complex). The DNA primase (DnaG) is needed to form RNA primers. Normally, during replication of the lagging-strand DNA template, an RNA primer is removed either by an RNase H or by the 5 to 3 exonuclease activity of DNA pol I, and the DNA ligase joins the Okazaki fragments. In eukaryotes, three DNA polymerases (alpha, delta, and epsilon) have been identified. DNA primase forms a permanent complex with DNA polymerase alpha. PCNA and RFC function as a clamp and a clamp loader. FEN 1 and RNase H1 remove the RNA from the Okazaki fragments and DNA ligase I joins the DNA.

Genes:
* ligA (ACE83Q_07415): DNA ligase (NAD+) [K01972; EC 6.5.1.2]
* dnaB (ACE83Q_06120): replicative DNA helicase [K02314; EC 5.6.2.3]
* dnaG (ACE83Q_02120): DNA primase [K02316; EC 2.7.7.101]
* polA (ACE83Q_03265): DNA polymerase I [K02335; EC 2.7.7.7]
* dnaE (ACE83Q_02150): DNA polymerase III subunit alpha [K02337; EC 2.7.7.7]
* dnaN (ACE83Q_06070): DNA polymerase III subunit beta [K02338; EC 2.7.7.7]
* holB (ACE83Q_04345): DNA polymerase III subunit delta' [K02341; EC 2.7.7.7]
* ACE83Q_00745: 3'-5' exonuclease [K02342; EC 2.7.7.7]
* dnaX (ACE83Q_04375): DNA polymerase III subunit gamma/tau [K02343; EC 2.7.7.7]
* ssb (ACE83Q_06100): single-strand DNA-binding protein [K03111]
